L-isoleucine biosynthesis in Vibrio ishigakensis

Class: Amino-acid biosynthesis. Proteins placed by automatic annotation (unreviewed entries).

Sub-pathway: 2-oxobutanoate from L-threonine
Step 1 of 1: threonine ammonia-lyase (EC 4.3.1.19). Genes: ilvA (JCM19231_5844, A0A0B8NW42)
  L-threonine = 2-oxobutanoate + NH4(+) [RHEA:22108]

Sub-pathway: L-isoleucine from 2-oxobutanoate
Step 1 of 4: acetolactate synthase (EC 2.2.1.6). Genes: JCM19231_927 (A0A0B8NLM8), JCM19231_929 (A0A0B8NV58)
  2 pyruvate + H(+) = (2S)-2-acetolactate + CO2 [RHEA:25249]
Step 2 of 4: ketol-acid reductoisomerase (NADP(+)) (EC 1.1.1.86); ketol-acid reductoisomerase [NAD(P)(+)] (EC 1.1.1.383). Genes: ilvC (JCM19231_2837, A0A0B8NT29)
  (2R)-2,3-dihydroxy-3-methylbutanoate + NADP(+) = (2S)-2-acetolactate + NADPH + H(+) [RHEA:22068]
  (2R,3R)-2,3-dihydroxy-3-methylpentanoate + NADP(+) = (S)-2-ethyl-2-hydroxy-3-oxobutanoate + NADPH + H(+) [RHEA:13493]
Step 3 of 4: dihydroxy-acid dehydratase (EC 4.2.1.9). Genes: JCM19231_5845 (A0A0B8NJS1)
  (2R)-2,3-dihydroxy-3-methylbutanoate = 3-methyl-2-oxobutanoate + H2O [RHEA:24809]
Step 4 of 4: branched-chain-amino-acid transaminase (EC 2.6.1.42). Genes: ilvE (JCM19231_5847, A0A0B8NRP2)
  L-isoleucine + 2-oxoglutarate = (S)-3-methyl-2-oxopentanoate + L-glutamate [RHEA:24801]
  L-leucine + 2-oxoglutarate = 4-methyl-2-oxopentanoate + L-glutamate [RHEA:18321]
  L-valine + 2-oxoglutarate = 3-methyl-2-oxobutanoate + L-glutamate [RHEA:24813]
